Organism: Mus musculus (translated from human by orthology)
Evidence: text mining, prediction, high-throughput screens or automatic expansion of pathway diagrams; not curated as such by hand

Text-mined or predicted regulation:
Transcription factors without a cited paper, each regulates transcription of [this gene product]: Ctcf [PAZAR, DoRothEA confidence D]

Target: Or5k16
Identifier: A0A0U1RP27